Glycine biosynthesis in Microbacterium esteraromaticum

Class: Amino-acid biosynthesis. Proteins placed by automatic annotation (unreviewed entries).

Sub-pathway: glycine from L-serine
Step 1 of 1: glycine hydroxymethyltransferase (EC 2.1.2.1). Genes: glyA (FM104_05855, A0A1R4J7L0)
  (6R)-5,10-methylene-5,6,7,8-tetrahydrofolate + glycine + H2O = (6S)-5,6,7,8-tetrahydrofolate + L-serine [RHEA:15481]
